One subsystem of AGORA2 Eggerthella lenta 16A, a genome-scale metabolic model of Eggerthella lenta 16A, version 2.01: 13 reactions and 20 genes.

reaction | equation | compartment | EC | gene rule | PMID
NAD Kinase | ATP + NAD+ -> ADP + H+ + NADP+ | cytosol | 2.7.1.23 | Eggerthella_lenta_16A.CDS.1301 or Eggerthella_lenta_16A.CDS.1301_CDS | -
NAD kinase (dTTP) | dTTP + NAD+ -> dTDP + H+ + NADP+ | cytosol | 2.7.1.23 | Eggerthella_lenta_16A.CDS.1301_CDS or Eggerthella_lenta_16A.CDS.1301 | -
nicotinamide-nucleotide adenylyltransferase | ATP + H+ + NMN -> NAD+ + Diphosphate | cytosol | 2.7.7.1, 2.7.7.18 | Eggerthella_lenta_16A.CDS.713_CDS or Eggerthella_lenta_16A.CDS.713 | -
NMN phosphatase | ADP + H+ + NMN -> ATP + N-Ribosylnicotinamide | cytosol | 3.1.3.2 | Eggerthella_lenta_16A.CDS.1401 or Eggerthella_lenta_16A.CDS.1401_CDS | -
Purine-Nucleoside Phosphorylase | phosphate + N-Ribosylnicotinamide <-> H+ + Nicotinamide + alpha-D-Ribose 1-phosphate | cytosol | 2.4.2.-, 2.4.2.1 | Eggerthella_lenta_16A.CDS.835_CDS or Eggerthella_lenta_16A.CDS.835 | -
nicotinamidase | H2O + Nicotinamide -> Nicotinate + Ammonium | cytosol | 3.5.1.19 | Eggerthella_lenta_16A.CDS.430 or Eggerthella_lenta_16A.CDS.623_CDS or Eggerthella_lenta_16A.CDS.623 or Eggerthella_lenta_16A.CDS.430_CDS | -
NAPRTase | H+ + Nicotinate + 5-Phospho-alpha-D-ribose 1-diphosphate -> Nicotinate D-ribonucleotide + Diphosphate | cytosol | 2.4.2.11 | Eggerthella_lenta_16A.CDS.3273 or Eggerthella_lenta_16A.CDS.3273_CDS | -
Nicotinate-Nucleotide Adenylyltransferase | ATP + H+ + Nicotinate D-ribonucleotide -> Deamino-NAD+ + Diphosphate | cytosol | 2.7.7.1, 2.7.7.18 | (Eggerthella_lenta_16A.CDS.713 or Eggerthella_lenta_16A.CDS.713_CDS) or (Eggerthella_lenta_16A.CDS.713 or Eggerthella_lenta_16A.CDS.713_CDS) | -
NAD synthase (nh3) | ATP + Deamino-NAD+ + Ammonium -> AMP + H+ + NAD+ + Diphosphate | cytosol | 6.3.1.5, 6.3.5.1 | Eggerthella_lenta_16A.CDS.2915 or Eggerthella_lenta_16A.CDS.2915_CDS | -
Nicotinate-nucleotide dimethylbenzimidazole phosphoribosyltransferase | 5,6-Dimethylbenzimidazole + Nicotinate D-ribonucleotide -> N1-(5-Phospho-alpha-D-ribosyl)-5,6-dimethylbenzimidazole + H+ + Nicotinate | cytosol | 2.4.2.21 | - | -
nucleotide phosphatase | H+ + Nicotinate + alpha-D-Ribose 1-phosphate <-> Nicotinate D-ribonucleoside + phosphate | cytosol | 2.4.2.1 | Eggerthella_lenta_16A.CDS.835 or Eggerthella_lenta_16A.CDS.835_CDS | -
Nicotinate D-Ribonucleotide Phosphohydrolase | H2O + Nicotinate D-ribonucleotide -> Nicotinate D-ribonucleoside + phosphate | cytosol | 3.1.3.-, 3.1.3.5 | Eggerthella_lenta_16A.CDS.409_CDS or Eggerthella_lenta_16A.CDS.409 | -
Nicotinate-Nucleotide Diphosphorylase (Carboxylating) | 2 H+ + 5-Phospho-alpha-D-ribose 1-diphosphate + quinolinate(2-) -> CO2 + Nicotinate D-ribonucleotide + Diphosphate | cytosol | 2.4.2.19 | Eggerthella_lenta_16A.CDS.1182 or Eggerthella_lenta_16A.CDS.1182_CDS | -

Subsystem: NAD metabolism